Pentose phosphate pathway in Dysgonomonas gadei ATCC BAA-286

Class: Carbohydrate degradation. Proteins placed by automatic annotation (unreviewed entries).

Sub-pathway: D-glyceraldehyde 3-phosphate and beta-D-fructose 6-phosphate from D-ribose 5-phosphate and D-xylulose 5-phosphate (non-oxidative stage)
Step 2 of 3: transaldolase (EC 2.2.1.2). Genes: tal (HMPREF9455_03333, F5J1W6)
  D-sedoheptulose 7-phosphate + D-glyceraldehyde 3-phosphate = D-erythrose 4-phosphate + beta-D-fructose 6-phosphate [RHEA:17053]

Sub-pathway: D-ribulose 5-phosphate from D-glucose 6-phosphate (oxidative stage)
Step 1 of 3: glucose-6-phosphate dehydrogenase (NADP(+)) (EC 1.1.1.49); glucose-6-phosphate dehydrogenase [NAD(P)(+)] (EC 1.1.1.363). Genes: zwf (HMPREF9455_01230, F5IUT0)
  D-glucose 6-phosphate + NADP(+) = 6-phospho-D-glucono-1,5-lactone + NADPH + H(+) [RHEA:15841]
Step 2 of 3: 6-phosphogluconolactonase (EC 3.1.1.31). Genes: pgl (HMPREF9455_01231, F5IUT1)
  6-phospho-D-glucono-1,5-lactone + H2O = 6-phospho-D-gluconate + H(+) [RHEA:12556]
